AGORA2 Burkholderiales bacterium 1 1 47: Methionine and cysteine metabolism
Organism: Burkholderiales bacterium 1 1 47
9 reactions and 8 genes.

reaction | equation | compartment | EC | gene rule | PMID
S-adenosylhomocysteine nucleosidase reversible | S-Adenosyl-L-homocysteine + H2O <=> Adenine + S-Ribosyl-L-homocysteine | cytosol | 3.2.2.9 | 469610.4.peg.1307 | -
Methionine Adenosyltransferase | ATP + H2O + L-methionine => S-Adenosyl-L-methionine + phosphate + Diphosphate | cytosol | 2.5.1.6 | 469610.4.peg.168 | -
Serine acetyltransferase (EC 2.3.1.30) | Acetyl-CoA + L-serine => O-Acetyl-L-serine + CoA | cytosol | 2.3.1.30 | 469610.4.1750_1.peg | -
cysteine synthase | O-Acetyl-L-serine + Hydrogen sulfide => Acetate + L-cysteine + H+ | cytosol | 2.5.1.47 | 469610.4.1889_5.peg | -
cysteine synthase (Thiosulfate) | O-Acetyl-L-serine + Reduced thioredoxin + thiosulfate(2-) <=> Acetate + L-cysteine + H+ + Sulfite + Oxidized thioredoxin | cytosol | 2.5.1.47 | 469610.4.peg.1889 | -
Cysteine Desulfhydrase | L-cysteine + H2O => Hydrogen sulfide + Ammonium + Pyruvate | cytosol | 4.4.1.1 | 469610.4.peg.2372 | -
L-Serine Ammonia-Lyase Ec:4.3.1.17 | L-serine => Ammonium + Pyruvate | cytosol | 4.3.1.17 | 469610.4.peg.1771 | -
cystathionine b-lyase | L-cystathionine + H2O => L-homocysteine + Ammonium + Pyruvate | cytosol | 4.4.1.8 | 469610.4.2372_18.peg | -
Cystathionine Beta-Synthase | L-homocysteine + L-serine => L-cystathionine + H2O | cytosol | 4.2.1.22 | 469610.4.1889_5.peg | -